Pathway: Sphingolipid metabolism - Hyphomonadaceae bacterium UKL13-1
KEGG pathway hbc00600
Organism: Hyphomonadaceae bacterium UKL13-1 (Prokaryotes > Bacteria > Alphaproteobacteria > unclassified Hyphomonadaceae)
Derived from the reference map by orthology, which does not show that the pathway is active here.
Class: Metabolism > Lipid metabolism

Reactions
- Digalactosylceramide => Galactosylceramide. Digalactosylceramide + H2O <=> Galactosylceramide + D-Galactose (R04019, EC 3.2.1.22). Catalysed by alpha-galactosidase: AEM38_13550.
- Sulfatide => Galactosylceramide. Sulfatide + H2O <=> Galactosylceramide + Sulfate (R04856, EC 3.1.6.8). Catalysed by arylsulfatase A: AEM38_01350.
- Lactosylceramide sulfate => Lactosylceramide. Lactosylceramide sulfate + H2O <=> Lactosylceramide + Sulfate (R12961, EC 3.1.6.8). Catalysed by arylsulfatase A: AEM38_01350.
- alpha-D-Galactosyl-(1->4)-beta-D-galactosyl-(1->4)-beta-D-glucosyl-(1<->1)-ceramide => Lactosylceramide. alpha-D-Galactosyl-(1->4)-beta-D-galactosyl-(1->4)-beta-D-glucosyl-(1<->1)-ceramide + H2O <=> D-Galactose + Lactosylceramide (R03618, EC 3.2.1.22). Catalysed by alpha-galactosidase: AEM38_13550.
